Clusters of the STRING functional association network
Organism: Segatella bryantii

Mixed, incl. mRNA binding, and Initiation factor: rpsK, infA, rpsH, rpsC, rpsS
Mixed, incl. UMP salvage, and Pyrimidine-containing compound catabolic process: udp, udk, surE, cdd, SEA39106.1, upp, pyrH
Deoxyribonucleoside monophosphate metabolic process: dck_2, dck_1, SDZ97183.1, SDZ96559.1, dut, SEA53170.1
Ferric-uptake regulator, and Armadillo-type fold: SDZ75485.1, SDZ75500.1, SDZ75525.1, purA, SDZ75596.1
Mixed, incl. Pentose phosphate pathway, and Glycolytic process: SDZ78739.1, SDZ78758.1, SDZ78777.1, SDZ80050.1, tkt, rpiB, pyk, SDZ74615.1, SDZ74634.1, SDZ74649.1, SDZ74200.1, pgi, SDZ87039.1, gap, rpe, glcK, SDZ96190.1, SEA10685.1, eno, sacC, SEA12015.1, SEA07476.1, SEA17967.1, htrA, uxaC, pfkA, fbp, pgk, prsA, SEA36482.1, deoC, SEA34165.1, gpmI, SEA43738.1, SEA43761.1, SEA43782.1, SEA43806.1, fba, tpiA_2, SEA61321.1
Pentose phosphate pathway, and Glycolytic process: SDZ78739.1, SDZ78758.1, SDZ78777.1, SDZ80050.1, tkt, rpiB, pyk, SDZ74615.1, SDZ74634.1, SDZ74649.1, pgi, SDZ87039.1, gap, rpe, glcK, eno, sacC, SEA12015.1, SEA07476.1, SEA17967.1, uxaC, pfkA, fbp, pgk, prsA, SEA36482.1, deoC, SEA34165.1, gpmI, fba, tpiA_2
Glycolytic process, and Pentose phosphate pathway: SDZ80050.1, tkt, rpiB, pyk, pgi, SDZ87039.1, gap, rpe, glcK, eno, sacC, SEA12015.1, SEA07476.1, SEA17967.1, pfkA, fbp, pgk, prsA, SEA36482.1, deoC, gpmI, fba, tpiA_2
Glycolytic process, and Pentose phosphate pathway: SDZ80050.1, tkt, rpiB, pyk, gap, rpe, glcK, eno, SEA07476.1, SEA17967.1, pgk, prsA, deoC, gpmI, fba, tpiA_2
Glycolytic process, and D-isomer specific 2-hydroxyacid dehydrogenase, NAD-binding domain conserved site: pyk, gap, eno, SEA07476.1, pgk, fba, tpiA_2
Pentose phosphate pathway: tkt, rpiB, rpe, glcK, SEA17967.1, prsA, deoC
Mixed, incl. Carbohydrate/purine kinase, PfkB, conserved site, and Gluconeogenesis: pgi, SDZ87039.1, sacC, SEA12015.1, pfkA, fbp, SEA36482.1
Uronic acid metabolic process, and SAF domain: SDZ78739.1, SDZ78758.1, SDZ78777.1, SDZ74615.1, uxaC
Mixed, incl. Pentose phosphate pathway, and MPN domain: SEA10685.1, htrA, SEA43738.1, SEA43761.1, SEA43782.1, SEA43806.1, SEA61321.1
Mixed, incl. Cellular modified amino acid metabolic process, and Riboflavin metabolism: ribE, panB, coaBC, folC, SDZ81326.1, SDZ89099.1, engA, ribH, SEA08664.1, SEA08696.1, SEA07098.1, SEA21221.1, panC, panD, ribD, SEA30800.1, SEA36110.1, ribF, SEA36156.1, SEA36187.1, coaD, folP, ribBA, cmk, folB, SEA52066.1, folK, folE, ribB
Riboflavin metabolic process, and Folic acid-containing compound biosynthetic process: ribE, folC, ribH, SEA21221.1, ribD, SEA30800.1, SEA36110.1, ribF, SEA36156.1, SEA36187.1, folP, ribBA, folB, SEA52066.1, folK, folE, ribB
Riboflavin metabolic process, and Folic acid-containing compound biosynthetic process: ribE, folC, ribH, SEA21221.1, ribD, SEA30800.1, folP, ribBA, folB, folK, folE, ribB
Riboflavin biosynthesis, and Dihydrofolate reductase: ribE, ribH, ribD, ribBA, ribB
Folic acid-containing compound biosynthetic process: folC, folP, folB, folK, folE
Riboflavin metabolism, and CAAX-box protein maturation: SEA36110.1, ribF, SEA36156.1, SEA36187.1, SEA52066.1
Pantothenate metabolic process, and Coenzyme A metabolic process: panB, coaBC, SDZ81326.1, panC, panD, coaD
Mixed, incl. Isoprenoid biosynthetic process, and Ubiquinone and other terpenoid-quinone biosynthesis: menA, ispE, SDZ78702.1, tsaD, SDZ84807.1, SDZ84827.1, menB, menD, SDZ84884.1, SDZ84905.1, SDZ84925.1, pepO-2, gpsA, SDZ85051.1, dxs, menG, SEA12074.1, SEA28221.1, dxr, SEA28334.1, SEA28365.1, SEA28396.1, SEA28488.1, SEA28516.1, SEA28543.1, SEA28574.1, SEA28600.1, SEA28629.1, SEA28659.1, SEA28688.1, SEA28808.1, SEA28844.1, SEA28874.1, SEA28900.1, SEA28928.1, SEA29098.1, ispF, SEA29214.1, SEA29254.1, ispD, SEA26306.1, ispB, ispG, uppS, SEA43038.1, idsA, ispH, SEA52861.1
Isoprenoid biosynthetic process, and Ubiquinone and other terpenoid-quinone biosynthesis: menA, ispE, SDZ78702.1, SDZ84807.1, SDZ84827.1, menB, menD, SDZ84884.1, SDZ84905.1, SDZ84925.1, pepO-2, gpsA, SDZ85051.1, dxs, menG, SEA12074.1, dxr, SEA28808.1, SEA28844.1, SEA28874.1, SEA28900.1, SEA28928.1, SEA29098.1, ispF, SEA29214.1, SEA29254.1, ispD, SEA26306.1, ispB, ispG, uppS, SEA43038.1, idsA, ispH
Mixed, incl. Ubiquinone and other terpenoid-quinone biosynthesis, and Polyprenyl synthetase: menA, SDZ78702.1, SDZ84807.1, SDZ84827.1, menB, menD, SDZ84884.1, SDZ84905.1, SDZ84925.1, pepO-2, gpsA, SDZ85051.1, menG, SEA12074.1, ispB, uppS, SEA43038.1, idsA
Ubiquinone and other terpenoid-quinone biosynthesis, and Alditol phosphate metabolic process: SDZ84807.1, SDZ84827.1, menB, menD, SDZ84884.1, SDZ84905.1, SDZ84925.1, pepO-2, gpsA, SDZ85051.1, SEA12074.1
Ubiquinone and other terpenoid-quinone biosynthesis: SDZ84807.1, SDZ84827.1, menB, menD, SDZ84884.1, SDZ84905.1
Polyprenyl synthetase, and Prenyltransferase activity: menA, menG, ispB, uppS, idsA
Isoprene biosynthesis, and UDP-glucuronic acid decarboxylase: ispE, dxs, dxr, SEA28808.1, SEA28844.1, SEA28874.1, SEA28900.1, SEA28928.1, ispF, ispD, SEA26306.1, ispG, ispH
Isopentenyl diphosphate metabolic process: ispE, ispF, ispD, ispG, ispH
Mixed, incl. UDP-glucuronic acid decarboxylase, and 4-diphosphocytidyl-2C-methyl-D-erythritol synthase, conserved site: SEA28808.1, SEA28844.1, SEA28874.1, SEA28900.1, SEA28928.1
Mixed, incl. Biosynthesis of ansamycins, and Protein of unknown function DUF6080: SEA28221.1, SEA28334.1, SEA28396.1, SEA28488.1, SEA28516.1, SEA28543.1, SEA28574.1, SEA28600.1, SEA28629.1, SEA28659.1, SEA28688.1
Mixed, incl. GtrA-like protein, and Biosynthesis of ansamycins: SEA28488.1, SEA28543.1, SEA28574.1, SEA28600.1, SEA28629.1
Ribosome: rplM, rplQ, rpmJ, rplO, rpmD, rplR, rplX, rpmC, rplV, rplW, rplC, SEA54956.1
Mixed, incl. Porin activity, and Protein localization: SDZ76137.1, SDZ76159.1, SDZ74369.1, SDZ74399.1, SDZ74410.1, SDZ74424.1, yfiO, SDZ74484.1, SDZ81653.1, SDZ84020.1, SDZ85878.1, SDZ75090.1, SDZ87058.1, SDZ87081.1, SDZ88714.1, SDZ99773.1, SEA00660.1, SEA00692.1, SEA00866.1, SEA00931.1, SEA02294.1, SDZ95400.1, SDZ95425.1, SEA17784.1, SEA18247.1, SEA18925.1, SEA18954.1, SEA18982.1, SEA19237.1, SEA19286.1, gldB, SEA15690.1, SEA21458.1, SEA21820.1, SEA21848.1, SEA22293.1, radA, SEA16937.1, SEA16977.1, SEA30274.1, SEA25434.1, SEA26592.1, SEA27446.1, SEA25520.1, SEA39233.1, SEA34589.1, SEA34614.1, SEA34638.1, SEA34697.1, SEA47132.1, SEA47153.1, SEA47177.1, SEA47196.1, SEA47221.1, SEA55394.1, SEA55445.1, SEA55595.1, SEA51255.1, SEA52606.1
Mixed, incl. Macromolecule localization, and Regulation of carbohydrate metabolic process: SDZ76137.1, SDZ76159.1, yfiO, SDZ81653.1, SDZ84020.1, SDZ85878.1, SDZ75090.1, SDZ87058.1, SDZ87081.1, SDZ88714.1, SDZ99773.1, SEA00660.1, SEA00692.1, SEA00866.1, SEA00931.1, SEA02294.1, SDZ95400.1, SDZ95425.1, SEA17784.1, SEA18247.1, SEA18925.1, SEA18954.1, SEA18982.1, SEA19237.1, SEA19286.1, gldB, SEA15690.1, SEA21458.1, SEA21820.1, SEA21848.1, SEA22293.1, radA, SEA16937.1, SEA16977.1, SEA30274.1, SEA25434.1, SEA26592.1, SEA27446.1, SEA25520.1, SEA39233.1, SEA34589.1, SEA34614.1, SEA34638.1, SEA34697.1, SEA47132.1, SEA47153.1, SEA47177.1, SEA47196.1, SEA47221.1, SEA55394.1, SEA55445.1, SEA55595.1, SEA51255.1, SEA52606.1
Mixed, incl. Protein serine/threonine kinase activity, and Macromolecule localization: SDZ76137.1, SDZ76159.1, yfiO, SDZ84020.1, SDZ85878.1, SDZ75090.1, SDZ87058.1, SDZ87081.1, SDZ88714.1, SDZ99773.1, SEA00660.1, SEA00692.1, SEA00866.1, SEA00931.1, SEA02294.1, SDZ95400.1, SDZ95425.1, SEA18247.1, SEA18925.1, SEA18954.1, SEA18982.1, SEA19237.1, SEA19286.1, gldB, SEA15690.1, SEA21458.1, SEA21820.1, SEA21848.1, SEA22293.1, SEA25434.1, SEA26592.1, SEA27446.1, SEA25520.1, SEA39233.1, SEA47132.1, SEA47153.1, SEA47177.1, SEA47196.1, SEA47221.1, SEA55394.1, SEA55445.1, SEA55595.1, SEA52606.1
Mixed, incl. Cell envelope organization, and Translocation and assembly module TamB: SDZ76137.1, SDZ76159.1, yfiO, SDZ75090.1, SEA00660.1, SEA00692.1, SEA00866.1, SEA02294.1, SDZ95400.1, SDZ95425.1, SEA18247.1, SEA19237.1, SEA19286.1, gldB, SEA15690.1, SEA21458.1, SEA21820.1, SEA21848.1, SEA22293.1, SEA27446.1, SEA25520.1, SEA39233.1, SEA55445.1, SEA55595.1
Mixed, incl. Cell envelope organization, and Translocation and assembly module TamB: yfiO, SDZ75090.1, SEA00660.1, SEA00692.1, SEA00866.1, SEA02294.1, SDZ95400.1, SDZ95425.1, SEA18247.1, gldB, SEA15690.1, SEA21458.1, SEA22293.1, SEA27446.1, SEA39233.1, SEA55445.1, SEA55595.1
Mixed, incl. Large ribosomal subunit, and Large ribosomal subunit rRNA binding: rpmD, rplR, rplX, rplV, rplW, SEA54956.1
Mixed, incl. Outer membrane protein beta-barrel domain, and Translocation and assembly module TamB: SDZ75090.1, SEA00660.1, SEA00692.1, SEA00866.1, SEA02294.1, SEA18247.1, gldB, SEA21458.1, SEA22293.1, SEA27446.1, SEA55445.1, SEA55595.1
Mixed, incl. Translocation and assembly module TamB, and Lysin motif: SDZ75090.1, SEA00660.1, SEA00692.1, SEA00866.1, SEA21458.1
